Organism: Populus trichocarpa
Source: PlantGSEA

Genes (3):
Potri.001G274300 Potri.008G130500 Potri.009G068900

Gene list: KEGG_CHAPERONIN_GROES
chaperonin GroES
